# Nutrient uptake > nitrogen assimilation > nitrate assimilation > nitrate reductase

Organism: Prasinoderma coloniale
Source: MapMan bin assignment (PLAZA 5.0)

Genes assigned to this bin (2):
- PRCOL_00003047
- PRCOL_00004551

Identifier: 25.1.3.1
Parent bin: Nutrient uptake > nitrogen assimilation > nitrate assimilation
